Thiamine diphosphate biosynthesis in Pontibacter diazotrophicus

Class: Cofactor biosynthesis. Proteins placed by automatic annotation (unreviewed entries).

Sub-pathway: 4-methyl-5-(2-phosphoethyl)-thiazole from 5-(2-hydroxyethyl)-4-methylthiazole
Step 1 of 1: hydroxyethylthiazole kinase (EC 2.7.1.50). Genes: thiM (DXT99_14280, A0A3D8LB90)
  5-(2-hydroxyethyl)-4-methylthiazole + ATP = 4-methyl-5-(2-phosphooxyethyl)-thiazole + ADP + H(+) [RHEA:24212]

Sub-pathway: thiamine phosphate from 4-amino-2-methyl-5-diphosphomethylpyrimidine and 4-methyl-5-(2-phosphoethyl)-thiazole
Step 1 of 1: thiamine phosphate synthase (EC 2.5.1.3). Genes: thiE (DXT99_00250, A0A3D8LHW1)
  4-methyl-5-(2-phosphooxyethyl)-thiazole + 4-amino-2-methyl-5-(diphosphooxymethyl)pyrimidine + H(+) = thiamine phosphate + diphosphate [RHEA:22328]
  2-(2-carboxy-4-methylthiazol-5-yl)ethyl phosphate + 4-amino-2-methyl-5-(diphosphooxymethyl)pyrimidine + 2 H(+) = thiamine phosphate + CO2 + diphosphate [RHEA:47848]
  2-[(2R,5Z)-2-carboxy-4-methylthiazol-5(2H)-ylidene]ethyl phosphate + 4-amino-2-methyl-5-(diphosphooxymethyl)pyrimidine + 2 H(+) = thiamine phosphate + CO2 + diphosphate [RHEA:47844]
Step 1 of 1: thiamine phosphate synthase (EC 2.5.1.3). Genes: thiE (DXT99_14275, A0A3D8LB43)
  2-[(2R,5Z)-2-carboxy-4-methylthiazol-5(2H)-ylidene]ethyl phosphate + 4-amino-2-methyl-5-(diphosphooxymethyl)pyrimidine + 2 H(+) = thiamine phosphate + CO2 + diphosphate [RHEA:47844]
  2-(2-carboxy-4-methylthiazol-5-yl)ethyl phosphate + 4-amino-2-methyl-5-(diphosphooxymethyl)pyrimidine + 2 H(+) = thiamine phosphate + CO2 + diphosphate [RHEA:47848]
  4-methyl-5-(2-phosphooxyethyl)-thiazole + 4-amino-2-methyl-5-(diphosphooxymethyl)pyrimidine + H(+) = thiamine phosphate + diphosphate [RHEA:22328]

Sub-pathway: thiamine diphosphate from thiamine phosphate
Step 1 of 1: thiamine-phosphate kinase (EC 2.7.4.16). Genes: thiL (DXT99_07595, A0A3D8LEP5)
  thiamine phosphate + ATP = thiamine diphosphate + ADP [RHEA:15913]

Not placed at a step:
Member: phosphomethylpyrimidine synthase (EC 4.1.99.17). Genes: thiC (DXT99_00255, A0A3D8LI44)
  5-amino-1-(5-phospho-beta-D-ribosyl)imidazole + S-adenosyl-L-methionine = 4-amino-2-methyl-5-(phosphooxymethyl)pyrimidine + CO + 5'-deoxyadenosine + formate + L-methionine + 3 H(+) [RHEA:24840]
Member: thiazole synthase (EC 2.8.1.10). Genes: thiG (DXT99_00245, A0A3D8LIB9)
  [ThiS sulfur-carrier protein]-C-terminal-Gly-aminoethanethioate + 2-iminoacetate + 1-deoxy-D-xylulose 5-phosphate = [ThiS sulfur-carrier protein]-C-terminal Gly-Gly + 2-[(2R,5Z)-2-carboxy-4-methylthiazol-5(2H)-ylidene]ethyl phosphate + 2 H2O + H(+) [RHEA:26297]
Member: aminopyrimidine aminohydrolase (EC 3.5.99.2). Genes: tenA (DXT99_14265, A0A3D8LAU8)
  4-amino-5-aminomethyl-2-methylpyrimidine + H2O = 4-amino-5-hydroxymethyl-2-methylpyrimidine + NH4(+) [RHEA:31799]
  thiamine + H2O = 5-(2-hydroxyethyl)-4-methylthiazole + 4-amino-5-hydroxymethyl-2-methylpyrimidine + H(+) [RHEA:17509]
